muscular dystrophy-dystroglycanopathy (limb-girdle) 15 type C
Mus musculus, Rat Genome Database disease ontology annotations

A muscular dystrophy-dystroglycanopathy characterized by progressive proximal muscle weakness, manifest initially as unsteady gait, but later including more distal muscles, and dilated cardiomyopathy that has material basis in homozygous mutation in the DPM3 gene on chromosome 1q22.

Identifier: DOID:0061408
Synonyms: CDG1(DPM3); CDG1o; CDG Io; CDGIo; Congenital Disorder of Glycosylation Type 1O; congenital disorder of glycosylation, type Io
Parent terms: is a congenital disorder of glycosylation type I; is a autosomal recessive limb-girdle muscular dystrophy
Evidence codes: ISO sequence orthology

Genes annotated directly (1):
- Dpm3 (dolichyl-phosphate mannosyltransferase polypeptide 3): ISO from CTD; ISO from OMIM; ISO from ClinVar PMID:28492532
